# Fatty acid degradation - Candidatus Lokiarchaeum sp. GC14_75
KEGG pathway loki00071
Organism: Candidatus Lokiarchaeum sp. GC14_75 (Prokaryotes > Archaea > Promethearchaeota > Lokiarchaeum)
Genes are placed on KEGG's reference pathway by orthology. The organism may not use every step.
Class: Metabolism > Lipid metabolism

## Reactions
- 3-Oxopalmitoyl-CoA <=> Tetradecanoyl-CoA + Acetyl-CoA. Tetradecanoyl-CoA + Acetyl-CoA <=> CoA + 3-Oxopalmitoyl-CoA (R03991, EC 2.3.1.16). Catalysed by acetyl-CoA acyltransferase: fadA_1 (Lokiarch_04580), fadA_2 (Lokiarch_13360), fadA_3 (Lokiarch_40580).
- 3-Oxotetradecanoyl-CoA <=> Lauroyl-CoA + Acetyl-CoA. Lauroyl-CoA + Acetyl-CoA <=> CoA + 3-Oxotetradecanoyl-CoA (R03858, EC 2.3.1.16). Catalysed by acetyl-CoA acyltransferase: fadA_1, fadA_2, fadA_3.
- 3-Oxododecanoyl-CoA <=> Decanoyl-CoA + Acetyl-CoA. Decanoyl-CoA + Acetyl-CoA <=> CoA + 3-Oxododecanoyl-CoA (R04742, EC 2.3.1.16). Catalysed by acetyl-CoA acyltransferase: fadA_1, fadA_2, fadA_3.
- 3-Oxodecanoyl-CoA <=> Octanoyl-CoA + Acetyl-CoA. Octanoyl-CoA + Acetyl-CoA <=> CoA + 3-Oxodecanoyl-CoA (R03778, EC 2.3.1.16). Catalysed by acetyl-CoA acyltransferase: fadA_1, fadA_2, fadA_3.
- 3-Oxooctanoyl-CoA <=> Hexanoyl-CoA + Acetyl-CoA. Hexanoyl-CoA + Acetyl-CoA <=> CoA + 3-Oxooctanoyl-CoA (R04747, EC 2.3.1.16). Catalysed by acetyl-CoA acyltransferase: fadA_1, fadA_2, fadA_3.
- 3-Oxohexanoyl-CoA <=> Butanoyl-CoA + Acetyl-CoA. Acetyl-CoA + Butanoyl-CoA <=> CoA + 3-Oxohexanoyl-CoA (R01177, EC 2.3.1.16, 2.3.1.9). Catalysed by acetyl-CoA C-acetyltransferase: Lokiarch_01860, Lokiarch_03260, Lokiarch_20980, Lokiarch_21030, Lokiarch_21040, Lokiarch_39640, Lokiarch_44660, Lokiarch_44670, Lokiarch_49290; acetyl-CoA acyltransferase: fadA_1, fadA_2, fadA_3.
- Acetoacetyl-CoA <=> Acetyl-CoA. 2 Acetyl-CoA <=> CoA + Acetoacetyl-CoA (R00238, EC 2.3.1.16, 2.3.1.9). Catalysed by acetyl-CoA C-acetyltransferase: Lokiarch_01860, Lokiarch_03260, Lokiarch_20980, Lokiarch_21030, Lokiarch_21040, Lokiarch_39640, Lokiarch_44660, Lokiarch_44670, Lokiarch_49290; acetyl-CoA acyltransferase: fadA_1, fadA_2, fadA_3.
- Hexadecanoic acid <=> Palmitoyl-CoA. ATP + Hexadecanoic acid + CoA <=> AMP + Palmitoyl-CoA + Diphosphate (R01280, EC 6.2.1.3). Catalysed by long-chain-fatty-acid---CoA ligase: lcfB_1 (Lokiarch_02130), fadD_1 (Lokiarch_02620), lcfB_2 (Lokiarch_04700), lcfB_4 (Lokiarch_22320), fadD_3 (Lokiarch_25690), fadD_4 (Lokiarch_27470), fadD_5 (Lokiarch_30250), Lokiarch_35410, lcfB_5 (Lokiarch_37250), fadD_7 (Lokiarch_47900).
- Primary alcohol <=> Aldehyde. Primary alcohol + NAD+ <=> Aldehyde + NADH + H+ (R00623, EC 1.1.1.1). Catalysed by acetaldehyde dehydrogenase / alcohol dehydrogenase: adhE_2 (Lokiarch_02570); alcohol dehydrogenase, propanol-preferring: adhT (Lokiarch_09150).

## Modules complete in this genome
- beta-Oxidation, acyl-CoA synthesis (M00086)
